# Arhgef18
Organism: Mus musculus (translated from human by orthology)
Identifier: Q6P9R4
Protein name: Rho guanine nucleotide exchange factor 18

Regulation collected from pathway and interaction resources:
Signalling regulators without a cited paper, each activates Arhgef18: Ktn1, Mamld1, Nup42, Stk11 [KEGG]
Ar (Androgen receptor) regulates transcription of Arhgef18 [HTRIdb; PMID 20610535]
Binding partners, no direction known: Dvl1 [SPIKE; PMID 18256687, 20810787]